Organism: Sphingomonas kyeonggiensis. Proteins placed by automatic annotation (unreviewed entries).

Sub-pathway: alpha-ribazole from 5,6-dimethylbenzimidazole
Step 1 of 2: nicotinate-nucleotide--dimethylbenzimidazole phosphoribosyltransferase (EC 2.4.2.21). Genes: cobT (GGR46_003950, A0A7W6JVL5), cobT (HNP52_000400, A0A7W7NR90)
  5,6-dimethylbenzimidazole + nicotinate beta-D-ribonucleotide = alpha-ribazole 5'-phosphate + nicotinate + H(+) [RHEA:11196]

Pathway: alpha-ribazole biosynthesis (nucleoside biosynthesis) in Sphingomonas kyeonggiensis.
